4 hydroxyphenylacetate catabolism in Gorillibacterium massiliense G5
Subsystem of EMBL GEMs Gorillibacterium massiliense G5, a genome-scale metabolic model of Gorillibacterium massiliense G5. It holds 5 reactions and 1 gene.
The model file names no subsystems; reactions are grouped by the subsystem or pathway that their identifiers have in BiGG, VMH, KEGG or MetaCyc, so a group may be only a fragment of its pathway.

1. 4 hydroxyphenylacetate 3 monooxygenase FADH2, EC 1.14.14.9
   Flavin adenine dinucleotide reduced + O2 + 4-Hydroxyphenylacetate => Flavin adenine dinucleotide oxidized + H2O + 3-4-Dihydroxyphenylacetate  (cytosol)

2. 3 4 dihydroxyphenylacetate 2 3 dioxygenase, EC 1.13.11.15
   O2 + 3-4-Dihydroxyphenylacetate => H+ + 2-Hydroxy-5-carboxymethylmuconate-Semialdehyde  (cytosol)

3. 5 carboxy 2 oxohept 3 enedioate decarboxylation
   H+ + 5-Carboxy-2-oxohept-3-enedioate => CO2 + 2-Hydroxyhepta-2-4-dienedioate  (cytosol)
   Genes: WP_040951659.1

4. 2hh24dd hydratase
   H2O + 2-Hydroxyhepta-2-4-dienedioate => 4-Hydroxy-2-ketopimelate  (cytosol)

5. 4h2kpi Lyase, EC 4.1.2.52
   4-Hydroxy-2-ketopimelate => Pyruvate + Succinic semialdehyde  (cytosol)